Nucleotide salvage pathway in Roseburia intestinalis ERR2230070
Subsystem of AGORA2 Roseburia intestinalis ERR2230070, a genome-scale metabolic model of Roseburia intestinalis ERR2230070, version 2.01. It holds 3 reactions and 2 genes.

1. Guanine Phosphoribosyltransferase, EC 2.4.2.22, 2.4.2.7, 2.4.2.8
   Guanine + 5-Phospho-alpha-D-ribose 1-diphosphate → GMP + Diphosphate  (cytosol)
   Genes: ERR2230070.contigs.RAST.CDS.3771
   Rhea 25427; KEGG R01229; MetaNetX MNXR100409

2. Hypoxanthine Phosphoribosyltransferase (Hypoxanthine), EC 2.4.2.8
   Hypoxanthine + 5-Phospho-alpha-D-ribose 1-diphosphate → IMP + Diphosphate  (cytosol)
   Genes: ERR2230070.contigs.RAST.CDS.3771
   Rhea 17976; KEGG R01132; MetaNetX MNXR100752

3. uracil phosphoribosyltransferase, EC 2.4.2.9
   5-Phospho-alpha-D-ribose 1-diphosphate + uracil → Diphosphate + UMP  (cytosol)
   Genes: ERR2230070.contigs.RAST.CDS.2079 and unknown gene
   KEGG R00966; MetaNetX MNXR105142